MapMan bin: Photosynthesis > photophosphorylation > photosystem I > LHC-I complex > component LHCa6
Species: Tarenaya hassleriana
Database: MapMan bin assignment (PLAZA 5.0)
Identifier: 1.1.4.1.6
Parent bin: Photosynthesis > photophosphorylation > photosystem I > LHC-I complex

Genes assigned to this bin (1):
- THA.LOC104808113
